Polypeptide chain elongation in Cladophialophora immunda

Class: Protein biosynthesis. Proteins placed by automatic annotation (unreviewed entries).

Member. Genes: PV07_10339 (A0A0D2C2F1)
  ATP + H2O = ADP + phosphate + H(+) [RHEA:13065]
Other members. Genes: MEF1 (PV07_06071, A0A0D1ZQM4)
